Valine, leucine and isoleucine degradation - Hydrogenibacillus sp. N12
KEGG pathway hyi00280
Organism: Hydrogenibacillus sp. N12 (Prokaryotes > Bacteria > Bacilli > Hydrogenibacillus)
Projected from a reference pathway through KEGG orthologs, so not all of it need apply to this organism.
Class: Metabolism > Amino acid metabolism

## Leucine degradation, leucine => acetoacetate + acetyl-CoA (module M00036, partly present)
1) L-Leucine <=> 4-Methyl-2-oxopentanoate. L-Leucine + 2-Oxoglutarate <=> 4-Methyl-2-oxopentanoate + L-Glutamate (R01090, EC 2.6.1.42). Catalysed by branched-chain amino acid aminotransferase: ilvE (K2M58_07595).
2) 4-Methyl-2-oxopentanoate + Enzyme N6-(lipoyl)lysine => [Dihydrolipoyllysine-residue (2-methylpropanoyl)transferase] S-(3-methylbutanoyl)dihydrolipoyllysine. 4-Methyl-2-oxopentanoate + Thiamin diphosphate <=> 3-Methyl-1-hydroxybutyl-ThPP + CO2 (R07601, EC 1.2.4.4). Catalysed by 2-oxoisovalerate dehydrogenase E1 component subunit alpha: K2M58_06575; 2-oxoisovalerate dehydrogenase E1 component subunit beta: K2M58_06570. Then: 3-Methyl-1-hydroxybutyl-ThPP + Enzyme N6-(lipoyl)lysine <=> [Dihydrolipoyllysine-residue (2-methylpropanoyl)transferase] S-(3-methylbutanoyl)dihydrolipoyllysine + Thiamin diphosphate (R07602, EC 1.2.4.4). Catalysed by 2-oxoisovalerate dehydrogenase E1 component subunit alpha: K2M58_06575; 2-oxoisovalerate dehydrogenase E1 component subunit beta: K2M58_06570.
3) [Dihydrolipoyllysine-residue (2-methylpropanoyl)transferase] S-(3-methylbutanoyl)dihydrolipoyllysine => 3-Methylbutanoyl-CoA + Enzyme N6-(dihydrolipoyl)lysine. 3-Methylbutanoyl-CoA + Enzyme N6-(dihydrolipoyl)lysine <=> CoA + [Dihydrolipoyllysine-residue (2-methylpropanoyl)transferase] S-(3-methylbutanoyl)dihydrolipoyllysine (R04097, EC 2.3.1.168). Catalysed by 2-oxoisovalerate dehydrogenase E2 component (dihydrolipoyl transacylase): K2M58_06565.
4) Enzyme N6-(dihydrolipoyl)lysine => Enzyme N6-(lipoyl)lysine. Enzyme N6-(dihydrolipoyl)lysine + NAD+ <=> Enzyme N6-(lipoyl)lysine + NADH + H+ (R07618, EC 1.8.1.4). Catalysed by dihydrolipoyl dehydrogenase: lpdA (K2M58_03460), lpdA (K2M58_06205), lpdA (K2M58_06580).
5) From the product of step 3: 3-Methylbutanoyl-CoA => 3-Methylcrotonyl-CoA. 3-Methylbutanoyl-CoA + FAD <=> 3-Methylcrotonyl-CoA + FADH2 (R04095, EC 1.3.8.7). Catalysed by acyl-CoA dehydrogenase: K2M58_07240.
6) 3-Methylcrotonyl-CoA => 3-Methylglutaconyl-CoA. Reaction R04138. No gene is listed for this step.
7) 3-Methylglutaconyl-CoA <=> (S)-3-Hydroxy-3-methylglutaryl-CoA. Reaction R02085. No gene is listed for this step.
8) (S)-3-Hydroxy-3-methylglutaryl-CoA => Acetoacetate. (S)-3-Hydroxy-3-methylglutaryl-CoA <=> Acetyl-CoA + Acetoacetate (R01360, EC 4.1.3.4). Catalysed by hydroxymethylglutaryl-CoA lyase: K2M58_07260, K2M58_11700.

## Further reactions
  3-Methyl-2-oxobutanoic acid + Thiamin diphosphate => 2-Methyl-1-hydroxypropyl-ThPP. 3-Methyl-2-oxobutanoic acid + Thiamin diphosphate <=> 2-Methyl-1-hydroxypropyl-ThPP + CO2 (R07599, EC 1.2.4.4). Catalysed by 2-oxoisovalerate dehydrogenase E1 component subunit alpha: K2M58_06575; 2-oxoisovalerate dehydrogenase E1 component subunit beta: K2M58_06570.
  2-Methyl-1-hydroxypropyl-ThPP + Enzyme N6-(lipoyl)lysine <=> [Dihydrolipoyllysine-residue (2-methylpropanoyl)transferase] S-(2-methylpropanoyl)dihydrolipoyllysine + Thiamin diphosphate (R07600, EC 1.2.4.4). Catalysed by 2-oxoisovalerate dehydrogenase E1 component subunit alpha: K2M58_06575; 2-oxoisovalerate dehydrogenase E1 component subunit beta: K2M58_06570.
  (S)-3-Methyl-2-oxopentanoic acid + Thiamin diphosphate => 2-Methyl-1-hydroxybutyl-ThPP. (S)-3-Methyl-2-oxopentanoic acid + Thiamin diphosphate <=> 2-Methyl-1-hydroxybutyl-ThPP + CO2 (R07603, EC 1.2.4.4). Catalysed by 2-oxoisovalerate dehydrogenase E1 component subunit alpha: K2M58_06575; 2-oxoisovalerate dehydrogenase E1 component subunit beta: K2M58_06570.
  Enzyme N6-(lipoyl)lysine + 2-Methyl-1-hydroxybutyl-ThPP => [Dihydrolipoyllysine-residue (2-methylpropanoyl)transferase] S-(2-methylbutanoyl)dihydrolipoyllysine + Thiamin diphosphate. 2-Methyl-1-hydroxybutyl-ThPP + Enzyme N6-(lipoyl)lysine <=> [Dihydrolipoyllysine-residue (2-methylpropanoyl)transferase] S-(2-methylbutanoyl)dihydrolipoyllysine + Thiamin diphosphate (R07604, EC 1.2.4.4). Catalysed by 2-oxoisovalerate dehydrogenase E1 component subunit alpha: K2M58_06575; 2-oxoisovalerate dehydrogenase E1 component subunit beta: K2M58_06570.
  [Dihydrolipoyllysine-residue (2-methylpropanoyl)transferase] S-(2-methylbutanoyl)dihydrolipoyllysine => (S)-2-Methylbutanoyl-CoA + Enzyme N6-(dihydrolipoyl)lysine. (S)-2-Methylbutanoyl-CoA + Enzyme N6-(dihydrolipoyl)lysine <=> CoA + [Dihydrolipoyllysine-residue (2-methylpropanoyl)transferase] S-(2-methylbutanoyl)dihydrolipoyllysine (R03174, EC 2.3.1.168). Catalysed by 2-oxoisovalerate dehydrogenase E2 component (dihydrolipoyl transacylase): K2M58_06565.
  (S)-2-Methylbutanoyl-CoA => 2-Methylbut-2-enoyl-CoA. (S)-2-Methylbutanoyl-CoA + Acceptor <=> 2-Methylbut-2-enoyl-CoA + Reduced acceptor (R03172, EC 1.3.8.7). Catalysed by acyl-CoA dehydrogenase: K2M58_07240.
  2-Methylbut-2-enoyl-CoA => (2S,3S)-3-Hydroxy-2-methylbutanoyl-CoA. (2S,3S)-3-Hydroxy-2-methylbutanoyl-CoA <=> 2-Methylbut-2-enoyl-CoA + H2O (R04204, EC 4.2.1.17). Catalysed by enoyl-CoA hydratase: K2M58_06265.
  2-Methylacetoacetyl-CoA => Propanoyl-CoA + Acetyl-CoA. Propanoyl-CoA + Acetyl-CoA <=> CoA + 2-Methylacetoacetyl-CoA (R00927, EC 2.3.1.16). Catalysed by acetyl-CoA acyltransferase: K2M58_10860.
  Acetyl-CoA <=> Acetoacetyl-CoA. 2 Acetyl-CoA <=> CoA + Acetoacetyl-CoA (R00238, EC 2.3.1.16, 2.3.1.9). Catalysed by acetyl-CoA C-acetyltransferase: K2M58_07190, K2M58_12205; acetyl-CoA acyltransferase: K2M58_10860.
  [Dihydrolipoyllysine-residue (2-methylpropanoyl)transferase] S-(2-methylpropanoyl)dihydrolipoyllysine => 2-Methylpropanoyl-CoA + Enzyme N6-(dihydrolipoyl)lysine. 2-Methylpropanoyl-CoA + Enzyme N6-(dihydrolipoyl)lysine <=> CoA + [Dihydrolipoyllysine-residue (2-methylpropanoyl)transferase] S-(2-methylpropanoyl)dihydrolipoyllysine (R02662, EC 2.3.1.168). Catalysed by 2-oxoisovalerate dehydrogenase E2 component (dihydrolipoyl transacylase): K2M58_06565.
  2-Methylpropanoyl-CoA => 2-Methylprop-2-enoyl-CoA. 2-Methylpropanoyl-CoA + Acceptor <=> 2-Methylprop-2-enoyl-CoA + Reduced acceptor (R02661, EC 1.3.8.7). Catalysed by acyl-CoA dehydrogenase: K2M58_07240.
  2-Methylprop-2-enoyl-CoA => (S)-3-Hydroxyisobutyryl-CoA. 2-Methylprop-2-enoyl-CoA + H2O <=> (S)-3-Hydroxyisobutyryl-CoA (R04224, EC 4.2.1.17). Catalysed by enoyl-CoA hydratase: K2M58_06265.
  (S)-3-Hydroxyisobutyrate <=> (S)-Methylmalonate semialdehyde. (S)-3-Hydroxyisobutyrate + NAD+ <=> (S)-Methylmalonate semialdehyde + NADH + H+ (R05066, EC 1.1.1.31). Catalysed by 3-hydroxyisobutyrate dehydrogenase: K2M58_09680.
  (S)-Methylmalonate semialdehyde => Methylmalonate. (S)-Methylmalonate semialdehyde + NAD+ + H2O <=> Methylmalonate + NADH + H+ (R03869, EC 1.2.1.3). Catalysed by aldehyde dehydrogenase (NAD+): K2M58_06285.
  3-Methylcrotonyl-CoA <=> 3-Hydroxyisovaleryl-CoA. 3-Hydroxyisovaleryl-CoA <=> 3-Methylcrotonyl-CoA + H2O (R04137, EC 4.2.1.17). Catalysed by enoyl-CoA hydratase: K2M58_06265.
  Acetoacetate => Acetoacetyl-CoA. ATP + Acetoacetate + CoA <=> AMP + Diphosphate + Acetoacetyl-CoA (R01357, EC 6.2.1.16). Catalysed by acetoacetyl-CoA synthetase: K2M58_08230.
  L-Valine <=> 3-Methyl-2-oxobutanoic acid. L-Valine + 2-Oxoglutarate <=> 3-Methyl-2-oxobutanoic acid + L-Glutamate (R01214, EC 2.6.1.42). Catalysed by branched-chain amino acid aminotransferase: ilvE.
  2-Methyl-3-oxopropanoate => Propanoyl-CoA. 2-Methyl-3-oxopropanoate + CoA + NAD+ <=> Propanoyl-CoA + CO2 + NADH + H+ (R00922, EC 1.2.1.27). Catalysed by malonate-semialdehyde dehydrogenase (acetylating) / methylmalonate-semialdehyde dehydrogenase: K2M58_09675.
  L-Isoleucine <=> (S)-3-Methyl-2-oxopentanoic acid. L-Isoleucine + 2-Oxoglutarate <=> (S)-3-Methyl-2-oxopentanoic acid + L-Glutamate (R02199, EC 2.6.1.42). Catalysed by branched-chain amino acid aminotransferase: ilvE.
